External stimuli response > temperature > cold response
Cenchrus purpureus, MapMan bin assignment (PLAZA 5.0)

Identifier: 26.4.3
Parent bin: External stimuli response > temperature
Child terms with annotated genes: External stimuli response > temperature > cold response > cold sensor (COLD1) (3); External stimuli response > temperature > cold response > cold-responsive mRNA chaperone (CSD) (3); External stimuli response > temperature > cold response > cold-responsive protein kinase (CRPK) (2); External stimuli response > temperature > cold response > ICE-CBF cold acclimation transcriptional cascade (1)

External stimuli response > temperature > cold response > cold sensor (COLD1) (3):
GWHGAORA062966, GWHGAORA021567, GWHGAORA062944

External stimuli response > temperature > cold response > cold-responsive mRNA chaperone (CSD) (3):
GWHGAORA015028, GWHGAORA015044, GWHGAORA058085

External stimuli response > temperature > cold response > cold-responsive protein kinase (CRPK) (2):
- GWHGAORA036086
- GWHGAORA010956

External stimuli response > temperature > cold response > ICE-CBF cold acclimation transcriptional cascade (1):
- GWHGAORA001781
